Organism: Terrimicrobium sacchariphilum. Proteins placed by automatic annotation (unreviewed entries).

Other members. Genes: TSACC_3204 (A0A146GCT5)

Pathway: hopanoid biosynthesis (secondary metabolite biosynthesis) in Terrimicrobium sacchariphilum.
